A KEGG organism pathway
Organism: Flavisolibacter ginsenosidimutans (Prokaryotes > Bacteria > Bacteroidota > Flavisolibacter)
Genes are placed on KEGG's reference pathway by orthology. The organism may not use every step.

Reactions
* L-Glutamate => L-Glutamyl 5-phosphate. ATP + L-Glutamate <=> ADP + L-Glutamyl 5-phosphate (R00239, EC 2.7.2.11). Catalysed by glutamate 5-kinase: proB (FSB75_09880).
* L-Glutamyl 5-phosphate => L-Glutamate 5-semialdehyde. L-Glutamate 5-semialdehyde + Orthophosphate + NADP+ <=> L-Glutamyl 5-phosphate + NADPH + H+ (R03313, EC 1.2.1.41). Catalysed by glutamate-5-semialdehyde dehydrogenase: FSB75_09875.

This pathway is Carbapenem biosynthesis - Flavisolibacter ginsenosidimutans.
KEGG pathway fgg00332
Class: Metabolism > Biosynthesis of other secondary metabolites
